Target: Srpk1
Organism: Rattus norvegicus (translated from human by orthology)
Identifier: A0A9K3Y6Q8

Regulation collected from pathway and interaction resources:
Srpk1 activates Srpk1 [HINT, HPRD, SIGNOR, iPTMnet; PMID 31641093, 10390541, 8208298, 22727668]
A6J4J4 acts on Srpk1 [PhosphoSite; PMID 22727668, 33808326]
Csnk2a1 (Casein kinase II subunit alpha) acts on Srpk1 [HPRD, PhosphoNetworks, PhosphoSite, iPTMnet, phosphoELM; PMID 12565829, 17081983]
Csnk2b (Casein kinase II subunit beta) acts on Srpk1 [HPRD, PhosphoSite, phosphoELM; PMID 12565829, 17081983]
A6IP60 activates Srpk1 [InnateDB, Wang; PMID 23602568]
Csnk2a2 acts on Srpk1 [HPRD, PhosphoSite, iPTMnet, phosphoELM; PMID 12565829]
Limk2 (LIM domain kinase 2) activates Srpk1 [SIGNOR; PMID 32859889]
Signalling regulators without a cited paper, each acts on Srpk1: Atr [PhosphoSite]
Foxp3 regulates transcription of Srpk1 [HTRIdb; PMID 20554955]
Binding partners, no direction known: A0A8J8XB26 [HINT, InnateDB; PMID 23602568, 34316707]; A6JSH6 [HINT, IntAct, Lit-BM-17; PMID 23602568, 33961781]; Cdk7 [HINT, InnateDB; PMID 23602568, 32707033]; Dhx8 [HINT, InnateDB, IntAct; PMID 23602568, 33961781]; Ikbkg [InnateDB, Lit-BM-17; PMID 20098747]; Krr1 [HINT, InnateDB; PMID 23602568, 32707033]; Luc7l1 [HINT, InnateDB, IntAct; PMID 23602568, 33961781]; Luc7l2 [HINT, InnateDB, IntAct; PMID 23602568, 32707033, 33961781]; Prpf38a [HINT, InnateDB, IntAct, Lit-BM-17; PMID 23602568, 32707033, 22365833]; Ptk2 [HINT, InnateDB; PMID 23602568, 32707033]; Rbm39 [HINT, InnateDB, IntAct; PMID 23602568, 32707033, 35271311]; Rnps1 [HINT, IntAct, Lit-BM-17, SPIKE; PMID 17353931, 23602568, 32707033, 33961781, 17145710]; Srpk2 [HINT, IntAct; PMID 21157427, 32707033, 33961781]; Srpk3 [HINT, InnateDB, IntAct; PMID 23602568, 32707033]; Srsf7 [HINT, InnateDB, IntAct; PMID 23602568, 33961781]; Usp39 [HINT, InnateDB; PMID 23602568, 32707033]; Zrsr2 [HINT, InnateDB, IntAct; PMID 23602568, 33961781]